Protoheme biosynthesis in Minwuia thermotolerans

Class: Porphyrin-containing compound metabolism. Proteins placed by automatic annotation (unreviewed entries).

Sub-pathway: protoheme from protoporphyrin-IX
Step 1 of 1: protoporphyrin ferrochelatase (EC 4.98.1.1); coproporphyrin ferrochelatase (EC 4.99.1.9). Genes: hemH (CVT23_02335, A0A2M9G6J8)
  heme b + 2 H(+) = protoporphyrin IX + Fe(2+) [RHEA:22584]
  Fe-coproporphyrin III + 2 H(+) = coproporphyrin III + Fe(2+) [RHEA:49572]
